Galactose metabolism in Thermoanaerobacter siderophilus SR4

Class: Carbohydrate metabolism. Proteins placed by automatic annotation (unreviewed entries).

Member: galactokinase (EC 2.7.1.6). Genes: galK (ThesiDRAFT1_0528, I8QX84)
  alpha-D-galactose + ATP = alpha-D-galactose 1-phosphate + ADP + H(+) [RHEA:13553]
Member: UDP-glucose--hexose-1-phosphate uridylyltransferase (EC 2.7.7.12). Genes: galT (ThesiDRAFT1_0529, I9KRM6)
  alpha-D-galactose 1-phosphate + UDP-alpha-D-glucose = alpha-D-glucose 1-phosphate + UDP-alpha-D-galactose [RHEA:13989]
Member: UDP-glucose 4-epimerase (EC 5.1.3.2). Genes: ThesiDRAFT1_0527 (I9AC00)
  UDP-alpha-D-glucose = UDP-alpha-D-galactose [RHEA:22168]
Other members. Genes: ThesiDRAFT1_0314 (I9ABG8)
